EMBL GEMs Marinobacterium jannaschii DSM 6295: Arginine and proline metabolism
Organism: Marinobacterium jannaschii DSM 6295
46 reactions and 48 genes.
The model file names no subsystems; reactions are grouped by the subsystem or pathway that their identifiers have in BiGG, VMH, KEGG or MetaCyc, so a group may be only a fragment of its pathway.

reaction | equation | compartment | EC | gene rule | PMID
ACODA: Acetylornithine deacetylase | N2-Acetyl-L-ornithine + H2O → Acetate + Ornithine | cytosol | 3.5.1.16 | WP_027858055.1 or WP_027858642.1 | -
OCBT: Ornithine carbamoyltransferase | Carbamoyl phosphate + Ornithine ⇌ L-Citrulline + H+ + Phosphate | cytosol | 2.1.3.3 | WP_027859419.1 | -
ARGSS: Argininosuccinate synthase | L-Aspartate + ATP + L-Citrulline → AMP + N(omega)-(L-Arginino)succinate + H+ + Diphosphate | cytosol | 6.3.4.5 | WP_027859425.1 | -
ARGSL: Argininosuccinate lyase | N(omega)-(L-Arginino)succinate ⇌ L-Arginine + Fumarate | cytosol | 4.3.2.1 | WP_027857481.1 | -
ARUH: L Arginine pyruvate transaminase | L-Arginine + Pyruvate ⇌ L-Alanine + 2-Oxoarginine | cytosol | 2.6.1.84 | WP_027856214.1 | -
OARGDC: Oxoarginine decarboxylase | H+ + 2-Oxoarginine → CO2 + 4-Guanidinobutanal | cytosol | 4.1.1.75 | - | -
GDBTALDH: 4 Guanidinobutanoate | H2O + NAD+ + 4-Guanidinobutanal → 2 H+ + NADH + 4 Guanidinobutanoate | cytosol | 1.2.1.54 | WP_027857160.1 | -
GUDBUTNAH: 4-Guanidinobutanoate amidinohydrolase | H2O + 4 Guanidinobutanoate → 4-Aminobutanoate + Urea | cytosol | 3.5.3.7 | WP_027857699.1 | -
ABTA: 4-aminobutyrate transaminase | 4-Aminobutanoate + 2-Oxoglutarate → L-Glutamate + Succinic semialdehyde | cytosol | 2.6.1.19 | WP_027857889.1 or WP_027859420.1 | -
ACGS: N-acetylglutamate synthase | Acetyl-CoA + L-Glutamate → N-Acetyl-L-glutamate + CoA + H+ | cytosol | 2.3.1.1 | WP_027856139.1 or WP_027858054.1 | -
ACGK: Acetylglutamate kinase | N-Acetyl-L-glutamate + ATP → N-Acetyl-L-glutamyl 5-phosphate + ADP | cytosol | 2.7.2.8 | WP_027857944.1 | -
AGPR: N-acetyl-g-glutamyl-phosphate reductase | N-Acetyl-L-glutamate 5-semialdehyde + NADP+ + Phosphate ⇌ N-Acetyl-L-glutamyl 5-phosphate + H+ + NADPH | cytosol | 1.2.1.38 | WP_027858337.1 | -
ACOTA: Acetylornithine transaminase | N2-Acetyl-L-ornithine + 2-Oxoglutarate ⇌ N-Acetyl-L-glutamate 5-semialdehyde + L-Glutamate | cytosol | 2.6.1.11 | WP_027858576.1 or WP_027858738.1 or WP_027859420.1 | -
NACODA: N-acetylornithine deacetylase | N-Acetyl-L-glutamate 5-semialdehyde + H2O → Acetate + L-Glutamate 5-semialdehyde | cytosol | - | WP_027858642.1 | -
G5SADs: L-glutamate 5-semialdehyde dehydratase (spontaneous) | L-Glutamate 5-semialdehyde → 1-Pyrroline-5-carboxylate + H+ + H2O | cytosol | - | none (spontaneous) | -
P5CD: 1-pyrroline-5-carboxylate dehydrogenase | 1-Pyrroline-5-carboxylate + 2 H2O + NAD+ → L-Glutamate + H+ + NADH | cytosol | 1.5.1.12 | WP_027859003.1 | -
GLU5K: Glutamate 5-kinase | ATP + L-Glutamate → ADP + L-Glutamate 5-phosphate | cytosol | 2.7.2.11 | WP_027857410.1 | -
G5SD: Glutamate-5-semialdehyde dehydrogenase | L-Glutamate 5-phosphate + H+ + NADPH → L-Glutamate 5-semialdehyde + NADP+ + Phosphate | cytosol | 1.2.1.41 | WP_027858881.1 | -
UNK3: 2-keto-4-methylthiobutyrate transamination | L-Glutamate + 2-keto-4-methylthiobutyrate → 2-Oxoglutarate + L-Methionine | cytosol | 2.6.1.5, 2.6.1.57 | WP_027856890.1 | -
ORNTA: Ornithine transaminase | 2-Oxoglutarate + Ornithine → L-Glutamate + L-Glutamate 5-semialdehyde | cytosol | 2.6.1.13 | WP_027859420.1 | -
PTRCTA: Putrescine Transaminase | 2-Oxoglutarate + Putrescine → 4-Aminobutanal + L-Glutamate | cytosol | 2.6.1.82 | - | -
ABUTD: Aminobutyraldehyde dehydrogenase | 4-Aminobutanal + H2O + NAD+ → 4-Aminobutanoate + 2 H+ + NADH | cytosol | 1.2.1.3 | WP_027856564.1 | -
SOTA: Succinylornithine transaminase | 2-Oxoglutarate + N2-Succinyl-L-ornithine → L-Glutamate + N2-Succinyl-L-glutamate 5-semialdehyde | cytosol | 2.6.1.81 | WP_027858576.1 or WP_027858738.1 | -
SGSAD: Succinylglutamic semialdehyde dehydrogenase | H2O + NAD+ + N2-Succinyl-L-glutamate 5-semialdehyde → 2 H+ + NADH + N2-Succinyl-L-glutamate | cytosol | 1.2.1.71 | WP_027858594.1 or WP_051560244.1 | -
SGDS: Succinylglutamate desuccinylase | H2O + N2-Succinyl-L-glutamate → L-Glutamate + Succinate | cytosol | 3.5.1.96 | WP_027855890.1 | -
P5CR: Pyrroline-5-carboxylate reductase | 1-Pyrroline-5-carboxylate + 2 H+ + NADPH → NADP+ + L-Proline | cytosol | 1.5.1.2 | WP_027858086.1 | -
PROD2: Proline dehydrogenase | FAD + L-Proline → 1-Pyrroline-5-carboxylate + FADH2 + H+ | cytosol | 1.5.99.8 | WP_027859003.1 | -
SSALx: Succinate-semialdehyde dehydrogenase (NAD) | H2O + NAD+ + Succinic semialdehyde → 2 H+ + NADH + Succinate | cytosol | 1.2.1.24 | WP_027856325.1 or WP_027859580.1 or WP_051560001.1 | -
SSALy: Succinate-semialdehyde dehydrogenase (NADP) | H2O + NADP+ + Succinic semialdehyde → 2 H+ + NADPH + Succinate | cytosol | 1.2.1.79 | WP_027856325.1 or WP_027857696.1 or WP_027859580.1 or WP_051560001.1 | -
AST: Arginine succinyltransferase | L-Arginine + Succinyl-CoA → CoA + H+ + N2-Succinyl-L-arginine | cytosol | 2.3.1.109 | WP_027857951.1 or WP_084332663.1 | -
SADH: Succinylarginine dihydrolase | 2 H+ + 2 H2O + N2-Succinyl-L-arginine → CO2 + 2 Ammonium + N2-Succinyl-L-ornithine | cytosol | 3.5.3.23 | WP_027858576.1 or WP_027858595.1 | -
ORNCD: Ornithine cyclodeaminase | Ornithine → Ammonium + L-Proline | cytosol | 4.3.1.12 | WP_027855895.1 or WP_027858189.1 | -
ORNDC: Ornithine Decarboxylase | H+ + Ornithine → CO2 + Putrescine | cytosol | 4.1.1.17 | WP_051560371.1 | -
SPMS: Spermidine synthase | S-Adenosylmethioninamine + Putrescine → 5-Methylthioadenosine + H+ + Spermidine | cytosol | 2.5.1.16 | WP_027859113.1 | -
MTAN: Methylthioadenosine nucleosidase | 5-Methylthioadenosine + H2O → 5-Methylthio-D-ribose + Adenine | cytosol | 3.2.2.9 | WP_051559858.1 | -
MTRK: 5-methylthioribose kinase | 5-Methylthio-D-ribose + ATP → ADP + H+ + 5-Methylthio-5-deoxy-D-ribose 1-phosphate | cytosol | 2.7.1.100 | WP_027856243.1 | -
MTRI: 5-methylthioribose-1-phosphate isomerase | 5-Methylthio-5-deoxy-D-ribose 1-phosphate ⇌ 5-Methylthio-5-deoxy-D-ribulose 1-phosphate | cytosol | 5.3.1.23 | WP_027856242.1 | -
MDRPD: 5-Methylthio-5-deoxy-D-ribulose 1-phosphate dehydratase | 5-Methylthio-5-deoxy-D-ribulose 1-phosphate → H2O + 2,3-diketo-5-methylthio-1-phosphopentane | cytosol | 4.2.1.109 | WP_027856236.1 | -
DKMPPD2: 2 3 diketo 5 methylthio 1 phosphopentane degradation reaction | 3 H2O + 2,3-diketo-5-methylthio-1-phosphopentane → Formate + 6 H+ + Phosphate + 2-keto-4-methylthiobutyrate | cytosol | - | - | -
GSPMDS: Glutathionylspermidine synthetase | ATP + Reduced glutathione + Spermidine → ADP + Glutathionylspermidine + H+ + Phosphate | cytosol | 6.3.1.8, 6.3.1.9 | WP_027859204.1 | -
GSPMDA: Glutathionylspermidine amidase | Glutathionylspermidine + H2O → Reduced glutathione + Spermidine | cytosol | 3.5.1.-, 3.5.1.78 | WP_027859204.1 | -
ADMDC: Adenosylmethionine decarboxylase | S-Adenosyl-L-methionine + H+ → S-Adenosylmethioninamine + CO2 | cytosol | 4.1.1.50 | WP_027859393.1 | -
AGMT: Agmatinase | Agmatine + H2O → Putrescine + Urea | cytosol | 3.5.3.11 | WP_027855921.1 or WP_027857382.1 | -
AMPTASEPG: Aminopeptidase (pro-gly) | H2O + L-Prolinylglycine → Glycine + L-Proline | cytosol | - | WP_027857113.1 or WP_027858251.1 | -
ARGDCpp: Arginine decarboxylase | L-Arginine + H+ → Agmatine + CO2 | periplasm | 4.1.1.19 | - | -
CBPS: Carbamoyl-phosphate synthase (glutamine-hydrolysing) | 2 ATP + L-Glutamine + H2O + Bicarbonate → 2 ADP + Carbamoyl phosphate + L-Glutamate + 2 H+ + Phosphate | cytosol | 6.3.5.5 | WP_027858298.1 or WP_027858299.1 or (WP_027858298.1 and WP_027858299.1) | -

Genes: WP_027857889.1, WP_027859420.1, WP_027856564.1, WP_027857944.1, WP_027856139.1, WP_027858054.1, WP_027858055.1, WP_027858642.1, WP_027858576.1, WP_027858738.1, WP_027859393.1, WP_027855921.1, WP_027857382.1, WP_027858337.1, WP_027857113.1, WP_027858251.1, WP_027857481.1, WP_027859425.1, WP_027856214.1, WP_027857951.1, WP_084332663.1, WP_027858298.1, WP_027858299.1, WP_027858881.1, WP_027857160.1, WP_027857410.1, WP_027859204.1, WP_027857699.1, WP_027856236.1, WP_051559858.1, WP_027856242.1, WP_027856243.1, WP_027859419.1, WP_027855895.1, WP_027858189.1, WP_051560371.1, WP_027859003.1, WP_027858086.1, WP_027858595.1, WP_027855890.1, WP_027858594.1, WP_051560244.1, WP_027859113.1, WP_027856325.1, WP_027859580.1, WP_051560001.1, WP_027857696.1, WP_027856890.1